A KEGG organism pathway
Organism: Staphylococcus pettenkoferi (Prokaryotes > Bacteria > Bacilli > Staphylococcus)
The steps and any description are KEGG's general ones. This genome's genes are matched to them by orthology.

Genes:
  mfd (CEP67_09275): transcription-repair coupling factor [K03723; EC 5.6.2.4]
  CEP67_10750: excinuclease ABC subunit UvrA [K03701]
  CEP67_10745: excinuclease ABC subunit UvrB [K03702]
  CEP67_00530: excinuclease ABC subunit UvrC [K03703]
  pcrA (CEP67_03965): DNA helicase PcrA [K03657; EC 5.6.2.4]
  CEP67_02915: DNA polymerase I [K02335; EC 2.7.7.7]
  ligA (CEP67_03960): NAD-dependent DNA ligase LigA [K01972; EC 6.5.1.2]

This pathway is Nucleotide excision repair - Staphylococcus pettenkoferi.
KEGG pathway spet03420
Class: Genetic Information Processing > Replication and repair

Nucleotide excision repair (NER) is a mechanism to recognize and repair bulky DNA damage caused by compounds, environmental carcinogens, and exposure to UV-light. In humans hereditary defects in the NER pathway are linked to at least three diseases: xeroderma pigmentosum (XP), Cockayne syndrome (CS), and trichothiodystrophy (TTD). The repair of damaged DNA involves at least 30 polypeptides within two different sub-pathways of NER known as transcription-coupled repair (TCR-NER) and global genome repair (GGR-NER). TCR refers to the expedited repair of lesions located in the actively transcribed strand of genes by RNA polymerase II (RNAP II). In GGR-NER the first step of damage recognition involves XPC-hHR23B complex together with XPE complex (in prokaryotes, uvrAB complex). The following steps of GGR-NER and TCR-NER are similar.
